Organism: Croceicoccus marinus E4A9, genome GCF_001661675.2 (Alphaproteobacteria); 5 of 8 orthologous groups of one pathway present.

- PlsC, 1-acyl-sn-glycerol-3-phosphate acyltransferase (COG0204; EC 2.3.1.51): A9D14_RS10270 (WP_066846016.1, 244 aa), A9D14_RS11180 (WP_066846442.1, 236 aa), A9D14_RS17770 (WP_232469174.1, 187 aa)
- CdsA, CDP-diglyceride synthetase (COG0575; EC 2.7.7.41): A9D14_RS08110 (WP_232468467.1, 254 aa)
- Cls, Phosphatidylserine/phosphatidylglycerophosphate/cardiolipin synthase (COG1502; EC 2.7.8.8): A9D14_RS09665 (WP_066845747.1, 526 aa), A9D14_RS12335 (WP_066846921.1, 394 aa), A9D14_RS17785 (WP_066850758.1, 476 aa), A9D14_RS18760 (WP_066850964.1, 493 aa)
- Psd, Phosphatidylserine decarboxylase (COG0688; EC 4.1.1.65): A9D14_RS08155 (WP_066845104.1, 250 aa), A9D14_RS16620 (WP_066850414.1, 285 aa)
- PgsA, Phosphatidylglycerophosphate synthase (COG0558; EC 2.7.8.5): A9D14_RS05620 (WP_066843798.1, 188 aa)
Not found in this genome: PlsB (COG2937), PgpA (COG1267), PgpB (COG0671)

Pathway or system: Phospholipid biosynthesis.
